Organism: Zea mays

Ligands in cell-cell communication lists:
- B6TYM9: listed by PlantPhoneDB; from orthologs

Receptor: A0A317YB84